# Secondary metabolism > phenolics > flavonoid biosynthesis > dihydroflavonols > flavanone 3-hydroxylase

Organism: Arabidopsis thaliana
Source: MapMan bin assignment (MapMan store resource 532)

Genes assigned to this bin (1):
- F3H (flavanone 3-hydroxylase)

Identifier: 9.2.2.5.3
Parent bin: Secondary metabolism > phenolics > flavonoid biosynthesis > dihydroflavonols
